L-leucine biosynthesis in Actinomadura darangshiensis

Class: Amino-acid biosynthesis. Proteins placed by automatic annotation (unreviewed entries).

Sub-pathway: L-leucine from 3-methyl-2-oxobutanoate
Step 1 of 4: 2-isopropylmalate synthase (EC 2.3.3.13). Genes: leuA (E1293_29540, A0A4R5ARU1), leuA (E1293_19970, A0A4R5BBG2)
  3-methyl-2-oxobutanoate + acetyl-CoA + H2O = (2S)-2-isopropylmalate + CoA + H(+) [RHEA:21524]
Step 2 of 4: 3-isopropylmalate dehydratase (EC 4.2.1.33). Genes: leuC (E1293_02065, A0A4R5BYL0), leuD (E1293_02060, A0A4R5C3F5)
  (2R,3S)-3-isopropylmalate = (2S)-2-isopropylmalate [RHEA:32287]
Step 4 of 4: branched-chain-amino-acid transaminase (EC 2.6.1.42). Genes: ilvE (E1293_28215, A0A4R5AWV3)
  L-isoleucine + 2-oxoglutarate = (S)-3-methyl-2-oxopentanoate + L-glutamate [RHEA:24801]
  L-valine + 2-oxoglutarate = 3-methyl-2-oxobutanoate + L-glutamate [RHEA:24813]
  L-leucine + 2-oxoglutarate = 4-methyl-2-oxopentanoate + L-glutamate [RHEA:18321]
Step 4 of 4: branched-chain-amino-acid transaminase (EC 2.6.1.42). Genes: E1293_02380 (A0A4V2YY14)
  L-valine + 2-oxoglutarate = 3-methyl-2-oxobutanoate + L-glutamate [RHEA:24813]
  L-leucine + 2-oxoglutarate = 4-methyl-2-oxopentanoate + L-glutamate [RHEA:18321]
  L-isoleucine + 2-oxoglutarate = (S)-3-methyl-2-oxopentanoate + L-glutamate [RHEA:24801]
